Glutathione metabolism in Stenotrophomonas beteli

Class: Sulfur metabolism. Proteins placed by automatic annotation (unreviewed entries).

Member: gamma-glutamyltransferase (EC 2.3.2.2); glutathione gamma-glutamate hydrolase (EC 3.4.19.13). Genes: ARC23_15310 (A0A0R0AVQ3)
  an N-terminal (5-L-glutamyl)-[peptide] + an alpha-amino acid = 5-L-glutamyl amino acid + an N-terminal L-alpha-aminoacyl-[peptide] [RHEA:23904]
  glutathione + H2O = L-cysteinylglycine + L-glutamate [RHEA:28807]
  an S-substituted glutathione + H2O = an S-substituted L-cysteinylglycine + L-glutamate [RHEA:59468]
Member: glutathione gamma-glutamate hydrolase (EC 3.4.19.13); gamma-glutamyltransferase (EC 2.3.2.2). Genes: ARC23_01010 (A0A0R0B8A6)
  an S-substituted glutathione + H2O = an S-substituted L-cysteinylglycine + L-glutamate [RHEA:59468]
  glutathione + H2O = L-cysteinylglycine + L-glutamate [RHEA:28807]
  an N-terminal (5-L-glutamyl)-[peptide] + an alpha-amino acid = 5-L-glutamyl amino acid + an N-terminal L-alpha-aminoacyl-[peptide] [RHEA:23904]
